MapMan bin: Phytohormone action > auxin > perception and signal transduction
Species: Citrus clementina
Database: MapMan bin assignment (PLAZA 5.0)
Identifier: 11.2.2
Parent bin: Phytohormone action > auxin
Child terms with annotated genes: Phytohormone action > auxin > perception and signal transduction > substrate adaptor of SCF ubiquitin ligase (TIR1/AFB) (5); Phytohormone action > auxin > perception and signal transduction > transcriptional repressor (IAA/AUX) (23); Phytohormone action > auxin > perception and signal transduction > transcriptional co-repressor (TPL/TPR) (6); Phytohormone action > auxin > perception and signal transduction > signal mediator (ARF7/ARF19) (2)

Phytohormone action > auxin > perception and signal transduction > substrate adaptor of SCF ubiquitin ligase (TIR1/AFB) (5):
LOC18052163, LOC18052162, LOC18042843, LOC18050160, LOC18052751

Phytohormone action > auxin > perception and signal transduction > transcriptional repressor (IAA/AUX) (23):
- Ciclev10006600m.g
- LOC18031625 (auxin-responsive protein IAA14)
- LOC18032009 (auxin-induced protein 22D)
- LOC18033124 (auxin-responsive protein IAA13)
- LOC18035868 (auxin-responsive protein IAA26)
- LOC18035887 (auxin-responsive protein IAA9)
- LOC18036412 (auxin-induced protein AUX22)
- LOC18036413 (auxin-responsive protein IAA1)
- LOC18036454 (auxin-responsive protein IAA27)
- LOC18040807 (auxin-responsive protein IAA16)
- LOC18040808 (auxin-induced protein 22D)
- LOC18041291 (auxin-responsive protein IAA8)
- LOC18046344 (auxin-induced protein AUX28)
- LOC18046345 (auxin-induced protein 22D)
- LOC18046549 (auxin-responsive protein IAA11)
- LOC18047002 (auxin-responsive protein IAA20)
- LOC18053121 (auxin-responsive protein IAA32)
- LOC18054200 (auxin-responsive protein IAA29)
- LOC18054871 (auxin-responsive protein IAA29)
- LOC18055059 (auxin-responsive protein IAA18)
- LOC18055640 (auxin-responsive protein IAA33)
- LOC18055646 (auxin-responsive protein IAA1)
- LOC18055782 (auxin-responsive protein IAA27)

Phytohormone action > auxin > perception and signal transduction > transcriptional co-repressor (TPL/TPR) (6):
LOC18054873, LOC18042933, LOC18050277, LOC18033158, LOC18053986, LOC18036629

Phytohormone action > auxin > perception and signal transduction > signal mediator (ARF7/ARF19) (2):
LOC18055379, LOC18055510
